Organism: Arabidopsis lyrata
Source: PlantRegMap
Method: promoter scan with the factor's binding motif, no further support

Genes with the motif in their promoter (324):
495230, 927328, 319740, 895777, 316750, 942295, 489614, 930646, 934882, 482633, 902923, 473000, 946959, 331346, 888614, 478378, 495449, 489877, 919186, 494600, 896926, 941201, 491382, 904328, 937291,
483706, 477943, 485659, 494326, 479869, 491981, 484214, 926110, 942291, 487843, 321026, 477858, 922902, 911202, 483467, 491304, 922482, 497058, 897023, 320542, 319209, 933695, 485670, 490886, 490828,
323324, 923952, 907515, 493176, 927567, 313117, 935642, 475003, 495843, 926969, 891524, 477137, 484768, 938213, 925084, 476148, 491654, 354732, 493845, 920737, 481735, 497169, 489019, 492536, 358673,
917240, 479291, 927651, 340367, 472480, 337334, 330612, 345605, 322224, 914702, 470259, 930161, 338589, 473475, 892159, 928824, 487012, 355876, 484970, 931676, 475805, 906456, 490023, 492583, 905663,
475428, 484401, 315054, 939631, 497427, 927597, 894281, 944335, 494311, 487418, 928863, 481385, 929425, 346013, 928632, 335126, 948682, 480563, 472438, 480978, 328440, 900201, 485410, 355180, 479334,
932977, 336548, 916236, 919994, 908375, 935612, 495090, 949229, 480541, 482658, 938075, 938157, 891475, 890555, 496097, 495525, 473234, 496685, 492214, 487267, 488169, 902360, 495767, 905861, 495484,
932460, 470606, 944744, 496065, 920487, 490459, 356357, 932538, 895572, 903118, 347303, 476823, 934210, 932978, 477492, 490940, 486168, 931960, 489617, 930567, 497486, 489619, 927538, 936540, 481731,
931471, 471236, 946595, 939687, 470711, 936422, 895156, 942897, 495758, 478116, 473799, 941552, 947866, 482796, 902156, 930629, 479732, 924667, 476577, 470271, 914834, 494156, 897507, 930632, 947100,
481130, 919161, 486894, 479525, 476935, 476762, 924582, 918615, 938369, 477093, 470518, 347077, 477076, 471678, 472714, 477426, 483928, 923840, 911165, 353016, 473764, 344197, 908303, 895600, 948849,
947808, 336456, 478190, 943358, 480492, 476296, 482731, 924323, 480522, 358240, 943037, 491750, 476531, 481213, 942660, 940745, 486820, 482764, 938922, 315571, 936005, 946431, 892294, 492967, 490089,
493473, 932542, 944809, 910512, 475798, 474434, 494878, 934284, 352255, 944439, 486067, 478191, 899831, 938942, 343965, 936864, 944446, 474342, 934048, 888131, 931233, 894292, 922605, 480001, 485083,
935099, 350399, 315838, 475161, 922852, 923530, 951304, 475864, 900954, 952412, 497270, 328625, 930649, 485244, 949083, 348938, 914248, 930189, 483935, 496643, 484525, 330553, 930243, 337814, 926527,
938432, 324038, 346633, 329722, 488738, 476336, 487667, 895898, 477469, 932134, 923453, 943413, 473872, 491553, 920750, 474946, 930279, 943871, 927596, 951412, 916364, 905565, 915927, 312524

Regulon: 487987 targets
